# ABC transporters - Companilactobacillus farciminis
KEGG pathway lfm02010
Organism: Companilactobacillus farciminis (Prokaryotes > Bacteria > Bacilli > Companilactobacillus)
The steps and any description are KEGG's general ones. This genome's genes are matched to them by orthology.
Class: Environmental Information Processing > Membrane transport

## Interactions and regulation (reference wiring, genes placed by orthology)
- Key: -> activation, -| inhibition, => induced expression, =| repressed expression, --- binding, -+- dissociation, ..> indirect effect, -/- lost interaction, ... state change.
- Orthophosphate is linked to the complex of LF20184_03760 [pstB]/LF20184_03765 [pstB]/LF20184_09920 [pstB] + LF20184_03755 [pstA]/LF20184_09915 [pstA] + LF20184_03750 [pstC]/LF20184_09910 [pstC] + LF20184_03745 [pstS]/LF20184_09905 [pstS] (relation type not given)
- Orthophosphoric monoester is linked to the complex of LF20184_09970 [phnC] + LF20184_09960 [phnE]/LF20184_09965 [phnE] + LF20184_09975 [phnD] (relation type not given)
- Taurine is linked to the complex of LF20184_07385 [tauB] + LF20184_07395 [tauC] + LF20184_07390 [tauA] (relation type not given)
- Alkanesulfonate is linked to the complex of LF20184_01625 [ssuB] + LF20184_01630 [ssuC] + LF20184_01605 [ssuA] (relation type not given)
- L-Aspartate/L-Glutamate/L-Glutamine is linked to the complex of LF20184_00795 [peb1A] + LF20184_00800 [peb1B]/LF20184_00805 [peb1B] + LF20184_00790 [peb1C] (relation type not given)
- Hemine is linked to the complex of LF20184_11000 [hrtA] + LF20184_10995 [hrtB] (relation type not given)
- L-Cystine is linked to the complex of LF20184_03265 [tcyC] + LF20184_03270 [tcyB] + LF20184_03275 [tcyA] (relation type not given)
- Bacitracin is linked to the complex of LF20184_03550 [bceA] + LF20184_03555 [bceB] (relation type not given)
- L-Arginine/L-Lysine/L-Histidine is linked to the complex of LF20184_06285 [artP] + LF20184_06290 [artQ] + LF20184_06295 [artR] (relation type not given)
- Maltose/Maltodextrin is linked to LF20184_05865 [msmX] (relation type not given)
- Betaine/Choline/L-Proline is linked to the complex of LF20184_10800 [proV] + LF20184_10795 [proW] + LF20184_10790 [proX] (relation type not given)
- Betaine/Choline/L-Proline is linked to the complex of LF20184_08340 [opuA] + LF20184_08335 [opuC] (relation type not given)
- Galactose oligosaccharide/Cyclomaltodextrin/Maltodextrin is linked to LF20184_05865 [msmX] (relation type not given)
- Melibiose/Raffinose/Isomaltotriose is linked to the complex of LF20184_05865 [msmX] + LF20184_05860 [msmG] + LF20184_05855 [msmF] + LF20184_05850 [msmE] (relation type not given)
- Mannitol/D-Sorbitol is linked to LF20184_05865 [msmX] (relation type not given)
- D-Methionine is linked to the complex of LF20184_08845 [metN] + LF20184_08840 [metI] + LF20184_08830 [metQ] group (LF20184_08830 [metQ], LF20184_08835 [metQ], LF20184_08855 [metQ], LF20184_05365 [metQ]) (relation type not given)
- Sucrose/Maltose/alpha,alpha-Trehalose is linked to LF20184_05865 [msmX] (relation type not given)
- Oligopeptide is linked to the complex of LF20184_00635 [oppF] + LF20184_00640 [oppD] + LF20184_00645 [oppC] + LF20184_00650 [oppB] + LF20184_00655 [oppA] (relation type not given)
- Cellobiose is linked to LF20184_05865 [msmX] (relation type not given)
- alpha-1,5-L-Arabinobiose/alpha-1,5-L-Arabinotriose/alpha-1,5-L-Arabinotetraose is linked to LF20184_05865 [msmX] (relation type not given)
- Chitobiose is linked to LF20184_05865 [msmX] (relation type not given)
- Manganese is linked to the complex of LF20184_01350 [mntA] + LF20184_01355 [mntB] + LF20184_01360 [mntC] (relation type not given)
- D-Glucose/D-Mannose is linked to LF20184_05865 [msmX] (relation type not given)
- Biotin is linked to the complex of LF20184_08660 [ecfT]/LF20184_10170 [ecfT] + LF20184_10180 [ecfA1] + LF20184_10175 [ecfA2] (relation type not given)
- sn-Glycerol 3-phosphate is linked to the complex of LF20184_01940 [ugpC] + LF20184_01950 [ugpE] + LF20184_01945 [ugpA] + LF20184_01955 [ugpB] (relation type not given)

## Genes
- LF20184_07390: hypothetical protein [K15551]
- LF20184_07395: taurine ABC transporter permease [K15552]
- LF20184_07385: hypothetical protein [K10831; EC 7.6.2.7]
- LF20184_01605: sulfonate ABC transporter substrate-binding protein [K15553]
- LF20184_01630: ABC transporter permease [K15554]
- LF20184_01625: sulfonate ABC transporter ATP-binding protein [K15555; EC 7.6.2.14]
- LF20184_10790: glycine/betaine ABC transporter [K02002]
- LF20184_10795: glycine/betaine ABC transporter [K02001]
- LF20184_10800: glycine betaine/L-proline ABC transporter ATP-binding protein [K02000; EC 7.6.2.9]
- LF20184_08335: glycine/betaine ABC transporter permease [K05845]
- LF20184_08340: glycine/betaine ABC transporter ATP-binding protein [K05847; EC 7.6.2.9]
- LF20184_05865: sugar ABC transporter ATP-binding protein [K10112; EC 7.5.2.-]
- LF20184_05850: ABC transporter substrate-binding protein [K10117]
- LF20184_05855: sugar ABC transporter permease [K10118]
- LF20184_05860: ABC transporter permease [K10119]
- LF20184_02865: D-ribose pyranase [K06726; EC 5.4.99.62]
- LF20184_01955: ABC transporter substrate-binding protein [K05813]
- LF20184_01945: glycerol-3-phosphate ABC transporter permease [K05814]
- LF20184_01950: glycerol-3-phosphate ABC transporter permease [K05815]
- LF20184_01940: glycerol-3-phosphate ABC transporter ATP-binding protein [K05816; EC 7.6.2.10]
- LF20184_03745: phosphate ABC transporter substrate-binding protein [K02040]
- LF20184_09905: phosphate ABC transporter substrate-binding protein [K02040]
- LF20184_03750: phosphate ABC transporter permease subunit PstC [K02037]
- LF20184_09910: phosphate ABC transporter permease subunit PstC [K02037]
- LF20184_03755: phosphate ABC transporter, permease protein PstA [K02038]
- LF20184_09915: phosphate ABC transporter, permease protein PstA [K02038]
- LF20184_03760: phosphate ABC transporter ATP-binding protein [K02036; EC 7.3.2.1]
- LF20184_03765: phosphate ABC transporter ATP-binding protein [K02036; EC 7.3.2.1]
- LF20184_09920: phosphate ABC transporter ATP-binding protein [K02036; EC 7.3.2.1]
- LF20184_09975: phosphonate ABC transporter substrate-binding protein [K02044]
- LF20184_09960: ABC transporter permease [K02042]
- LF20184_09965: phosphonate ABC transporter permease [K02042]
- LF20184_09970: phosphonate ABC transporter ATP-binding protein [K02041; EC 7.3.2.2]
- LF20184_00795: glutamine ABC transporter substrate-binding protein [K10039]
- LF20184_00800: glutamine ABC transporter permease [K10040]
- LF20184_00805: glutamine ABC transporter permease [K10040]
- LF20184_00790: amino acid ABC transporter ATP-binding protein [K10041; EC 7.4.2.1]
- LF20184_03275: amino acid ABC transporter substrate-binding protein [K02424]
- LF20184_03270: cysteine ABC transporter permease [K10009]
- LF20184_03265: arginine ABC transporter ATP-binding protein ArtP [K10010; EC 7.4.2.1]
- LF20184_06285: amino acid ABC transporter substrate-binding protein [K23059]
- LF20184_06290: arginine ABC transporter permease [K17077]
- LF20184_06295: peptide ABC transporter ATP-binding protein [K23060; EC 7.4.2.1]
- LF20184_08830: metal ABC transporter substrate-binding protein [K02073]
- LF20184_08835: metal ABC transporter substrate-binding protein [K02073]
- LF20184_08855: metal ABC transporter substrate-binding protein [K02073]
- LF20184_05365: metal ABC transporter substrate-binding protein [K02073]
- LF20184_08840: methionine ABC transporter permease [K02072]
- LF20184_08845: methionine ABC transporter ATP-binding protein [K02071]
- LF20184_00655: peptide ABC transporter substrate-binding protein [K15580]
- LF20184_00650: peptide ABC transporter permease [K15581]
- LF20184_00645: peptide ABC transporter permease [K15582]
- LF20184_00640: peptide ABC transporter ATP-binding protein [K15583]
- LF20184_00635: ABC transporter ATP-binding protein [K10823]
- LF20184_01360: metal ABC transporter substrate-binding protein [K19975]
- LF20184_01355: hypothetical protein [K19976]
- LF20184_01350: manganese ABC transporter ATP-binding protein [K19973; EC 7.2.2.5]
- LF20184_08660: hypothetical protein [K16785]
- LF20184_10170: cobalt ABC transporter ATP-binding protein [K16785]
- LF20184_10180: energy-coupling factor transporter ATPase [K16786; EC 7.-.-.-]
- LF20184_10175: energy-coupling factor transporter ATPase [K16787; EC 7.-.-.-]
- LF20184_10995: permease [K09813]
- LF20184_11000: hemin ABC transporter ATP-binding protein [K09814; EC 7.6.2.-]
- LF20184_03555: hypothetical protein [K11632]
- LF20184_03550: multidrug ABC transporter ATP-binding protein [K11631]
- LF20184_08410: multidrug ABC transporter permease/ATP-binding protein [K18889]
- LF20184_08405: multidrug ABC transporter ATP-binding protein [K18890]
- LF20184_10055: multidrug ABC transporter permease [K18104; EC 7.6.2.2]
- LF20184_06905: multidrug ABC transporter ATP-binding protein [K18891]
- LF20184_06900: multidrug ABC transporter permease [K18892]
- LF20184_08125: multidrug ABC transporter ATP-binding protein [K18887]
- LF20184_08120: multidrug ABC transporter ATP-binding protein [K18888]
- LF20184_00160: thiol reductant ABC exporter subunit CydC [K16012]
- LF20184_12430: thiol reductant ABC exporter subunit CydD [K16013]
- LF20184_00155: thiol reductant ABC exporter subunit CydD [K16013]
- LF20184_10495: ABC-F type ribosomal protection protein [K19350]
